Organism: Grimontia marina. Proteins placed by automatic annotation (unreviewed entries).

Sub-pathway: L-ornithine and urea from L-arginine
Step 1 of 1: arginase (EC 3.5.3.1). Genes: rocF (GMA8713_04676, A0A128FIN5)
  L-arginine + H2O = urea + L-ornithine [RHEA:20569]

Pathway: urea cycle (nitrogen metabolism) in Grimontia marina.
